D-alanine biosynthesis in Kangiella koreensis DSM 16069

Class: Amino-acid biosynthesis. Proteins placed by automatic annotation (unreviewed entries).

Sub-pathway: D-alanine from L-alanine
Step 1 of 1: alanine racemase (EC 5.1.1.1). Genes: Kkor_0579 (C7R8Y6)
  L-alanine = D-alanine [RHEA:20249]
